Organism: Xenorhabdus kozodoii. Proteins placed by automatic annotation (unreviewed entries).

Sub-pathway: glycine from L-serine
Step 1 of 1: glycine hydroxymethyltransferase (EC 2.1.2.1). Genes: glyA (Xkoz_01754, A0A2D0LD69)
  (6R)-5,10-methylene-5,6,7,8-tetrahydrofolate + glycine + H2O = (6S)-5,6,7,8-tetrahydrofolate + L-serine [RHEA:15481]

Pathway: glycine biosynthesis (amino-acid biosynthesis) in Xenorhabdus kozodoii.
